# Protein processing in endoplasmic reticulum - Leptopilina heterotoma
KEGG pathway lht04141
Organism: Leptopilina heterotoma (Eukaryotes > Animals > Insects > Hymenoptera)
Genes are placed on KEGG's reference pathway by orthology. The organism may not use every step.
Only part of this genome's gene assignments is listed here.
Class: Genetic Information Processing > Folding, sorting and degradation

Interactions and regulation (reference wiring, genes placed by orthology)
  Sec13 binds Sec23 and Sar1.
  122498790 [PREB] activates Sar1.
  Ero1L activates Pdi group (Pdi, CaBP1, wbl, prtp).
  122504115 [BCAP31] binds the complex of l(1)G0320/SsRbeta/Tapdelta + Sec61alpha/Sec61beta/122498228 [SEC61G].
  Svip inhibits 122498737 [UBXN1_4]/122507543 [NSFL1C] and Npl4.
  Svip binds TER94.
  122498737 [UBXN1_4]/122507543 [NSFL1C] binds TER94.
  Npl4 binds TER94 and Ufd1-like.
  wfs1 inhibits Atf6.
  Ask1 activates 122499816 [MAP2K7].
  122499816 [MAP2K7] activates bsk.

Genes
  122506933: dolichyl-diphosphooligosaccharide---protein glycosyltransferase subunit 4 [K00730]
  GCS1 (122502337): mannosyl-oligosaccharide glucosidase GCS1 [K01228; EC 3.2.1.106]
  alpha-Man-Ia (122503429): mannosyl-oligosaccharide 1,2-alpha-mannosidase IA isoform X1 [K01230; EC 3.2.1.113]
  SkpA (122508466): S-phase kinase-associated protein 1 [K03094]
  eIF2alpha (122504886): translation initiation factor 2 subunit 1 [K03237]
  122498277: heat shock 70 kDa protein cognate 4-like [K03283]
  122505613: heat shock protein 70 B2-like [K03283]
  Hsc70-4 (122511324): heat shock 70 kDa protein cognate 4 [K03283]
  122510310: cullin-1-like [K03347]
  Cul1 (122512533): cullin-1 [K03347]
  Roc1a (122505034): RING-box protein 1A [K03868; EC 2.3.2.32]
  122502483: heat shock protein 83-like [K04079]
  122507105: heat shock protein 83 [K04079]
  Ask1 (122504145): mitogen-activated protein kinase kinase kinase 15 isoform X1 [K04426; EC 2.7.11.25]
  122499816: dual specificity mitogen-activated protein kinase kinase 7-like [K04431; EC 2.7.12.2]
  bsk (122499323): stress-activated protein kinase JNK isoform X1 [K04440; EC 2.7.11.24]
  Ubqn (122508882): ubiquilin [K04523]
  122497908: ubiquitin-conjugating enzyme E2 J2-like [K04554; EC 2.3.2.23]
  Ubc7 (122508008): ubiquitin-conjugating enzyme E2 G2 [K04555; EC 2.3.2.23]
  park (122507977): E3 ubiquitin-protein ligase parkin [K04556; EC 2.3.2.31]
  Tapdelta (122503795): translocon-associated protein subunit delta [K04571]
  GCS2alpha (122511572): neutral alpha-glucosidase AB [K05546; EC 3.2.1.207]
  eff (122500549): ubiquitin-conjugating enzyme E2-17 kDa [K06689; EC 2.3.2.23]
  Stt3B (122504470): dolichyl-diphosphooligosaccharide--protein glycosyltransferase subunit STT3B isoform X1 [K07151; EC 2.4.99.18]
  Stt3A (122505743): dolichyl-diphosphooligosaccharide--protein glycosyltransferase subunit STT3A [K07151; EC 2.4.99.18]
  122498228: protein transport protein SEC61 subunit gamma and related proteins [K07342]
  Sar1 (122508935): GTP-binding protein SAR1 [K07953; EC 3.6.5.-]
  ERp60 (122512231): protein disulfide-isomerase A3 [K08056; EC 5.3.4.1]
  Calr (122510512): calreticulin [K08057]
  GCS2beta (122501315): protein kinase C substrate 80K-H [K08288]
  S1P (122499880): membrane-bound transcription factor site-1 protease [K08653; EC 3.4.21.112]
  Ire1 (122500222): serine/threonine-protein kinase/endoribonuclease IRE1 [K08852; EC 2.7.11.1, 3.1.26.-]
  Atf6 (122506913): cyclic AMP-dependent transcription factor ATF-6 alpha [K09054]
  Sec61beta (122501674): protein transport protein SEC61 subunit beta [K09481]
  Hsc70Cb (122507393): heat shock protein 110kDa [K09485]
  Grp170 (122501158): hypoxia up-regulated 1 [K09486]
  Gp93 (122508876): heat shock protein 90kDa beta [K09487]
  Hsc70-3 (122508009): endoplasmic reticulum chaperone BiP isoform X1 [K09490; EC 5.6.1.10]
  Droj2 (122504057): DnaJ homolog subfamily A member 1 [K09502]
  122501634: DnaJ homolog subfamily A member 2 [K09503]
  shv (122506960): DnaJ homolog subfamily B member 11 [K09517]
  122499738: DnaJ homolog subfamily B member 12 [K09518]
  122501373: DnaJ homolog subfamily C member 1 [K09521]
  P58IPK (122500037): DnaJ homolog subfamily C member 3 [K09523]
  122510318: DnaJ homolog subfamily C member 5 [K09525]
  122508621: DnaJ homolog subfamily C member 10 [K09530; EC 1.8.4.-]
  Sec63 (122500501): translocation protein SEC63 [K09540]
  122511239: protein lethal(2)essential for life-like [K09542]
  122511240: protein lethal(2)essential for life-like [K09542]
  122511242: protein lethal(2)essential for life-like [K09542]
  122511245: protein lethal(2)essential for life-like [K09542]
  122512142: protein lethal(2)essential for life-like [K09542]
  122498002: BCL2-associated athanogene 2 [K09556]
  STUB1 (122499525): E3 ubiquitin-protein ligase CHIP [K09561; EC 2.3.2.27]
  Pdi (122500640): protein disulfide-isomerase [K09580; EC 5.3.4.1]
  CaBP1 (122497743): protein disulfide-isomerase A6 homolog [K09584; EC 5.3.4.1]
  wbl (122511171): endoplasmic reticulum protein 29 [K09586]
  ergic53 (122501778): lectin, mannose-binding 1 [K10080]
  122501362: lectin, mannose-binding 2 [K10082]
  Edem1 (122498518): ER degradation enhancer, mannosidase alpha-like 2 [K10085]
  Edem2 (122504908): ER degradation enhancer, mannosidase alpha-like 3 [K10086]
  Ube2g1 (122506904): ubiquitin-conjugating enzyme E2 G1 [K10575; EC 2.3.2.23]
  122508881: ubiquitin-conjugating enzyme E2 J1-like [K10578; EC 2.3.2.23]
  Ube4B (122503010): ubiquitin conjugation factor E4 B [K10597; EC 2.3.2.27]
  sip3 (122507853): E3 ubiquitin-protein ligase synoviolin A-like [K10601; EC 2.3.2.27]
  122499107: E3 ubiquitin-protein ligase AMFR-like isoform X1 [K10636; EC 2.3.2.36]
  MARCH6 (122508399): E3 ubiquitin-protein ligase MARCHF6 [K10661; EC 2.3.2.27]
  122502447: E3 ubiquitin-protein ligase RNF185-like isoform X1 [K10666; EC 2.3.2.27]
  Rad23 (122507416): UV excision repair protein RAD23 [K10839]
  Ero1L (122497839): ERO1-like protein alpha [K10950; EC 1.8.4.-]
  Sec61alpha (122508451): protein transport protein SEC61 subunit alpha [K10956]
  Der-1 (122504851): Derlin-1 [K11519]
  Uggt (122503024): UDP-glucose:glycoprotein glucosyltransferase [K11718; EC 2.4.1.-]
  122497914: ataxin-3-like [K11863; EC 3.4.22.-]
  Trp1 (122506734): translocation protein SEC62 [K12275]
  Rpn1 (122507792): dolichyl-diphosphooligosaccharide---protein glycosyltransferase subunit 1 (ribophorin I) [K12666]
  OstDelta (122508212): dolichyl-diphosphooligosaccharide---protein glycosyltransferase subunit 2 (ribophorin II) [K12667]
  Dad1 (122499274): dolichyl-diphosphooligosaccharide---protein glycosyltransferase subunit DAD1/OST2 [K12668]
  Ost48 (122501376): dolichyl-diphosphooligosaccharide---protein glycosyltransferase subunit DDOST/WBP1 [K12670]
  l(1)G0320 (122505992): translocon-associated protein subunit alpha [K13249]
  SsRbeta (122498189): translocon-associated protein subunit beta [K13250]
  TER94 (122500235): transitional endoplasmic reticulum ATPase TER94 [K13525]
  Yod1 (122500197): ubiquitin thioesterase OTU1 [K13719; EC 3.1.2.-]
  prtp (122499940): thioredoxin domain-containing protein 5 homolog [K13984; EC 5.3.4.1]
  Der-2 (122500797): Derlin-2/3 [K13989]
  Sil1 (122511682): nucleotide exchange factor SIL1 [K14001]
  122498790: prolactin regulatory element-binding protein-like [K14003]
  Sec13 (122505077): protein transport protein SEC13 [K14004]
  Sec23 (122507863): protein transport protein SEC23 [K14006]
  122498724: endoplasmic reticulum lectin 1 [K14008]
  122504115: B-cell receptor-associated protein 31 [K14009]
  TRAM (122508237): translocating chain-associated membrane protein 1 [K14010]
  122507543: UBX domain-containing protein 1 [K14012]
  Svip (122508469): small VCP/p97-interacting protein [K14014]
  Npl4 (122509363): nuclear protein localization protein 4 [K14015]
  Ufd1-like (122503335): ubiquitin fusion degradation protein 1 [K14016]
  Plap (122498027): phospholipase A-2-activating protein [K14018]
  wfs1 (122512989): wolfamin [K14020]
  122502512: selenoprotein S [K14025]
  Hrd3 (122504426): SEL1 protein [K14026]
  Ostgamma (122501564): tumor suppressor candidate 3 [K19478]
  alpha-Man-Ib (122499091): endoplasmic reticulum mannosyl-oligosaccharide 1,2-alpha-mannosidase [K23741; EC 3.2.1.209]
  122498737: UBX domain-containing protein 1/4 [K24348]
  122510403: oligosaccharyltransferase complex subunit OSTC [K26501]
  kud (122503442): transmembrane protein 258 [K26502]
  122504361: dolichyl-diphosphooligosaccharide--protein glycosyltransferase subunit KCP2 [K28202]
